One subsystem of EMBL GEMs Pseudonocardia ammonioxydans CGMCC 4 1877, a genome-scale metabolic model of Pseudonocardia ammonioxydans CGMCC 4 1877: 16 reactions and 21 genes.
The model file names no subsystems; reactions are grouped by the subsystem or pathway that their identifiers have in BiGG, VMH, KEGG or MetaCyc, so a group may be only a fragment of its pathway.

1. Allantoate amidinohydrolase  reversible, EC 3.5.3.4
   Allantoate + H2O ⇌ (-)-Ureidoglycolate + Urea  (cytosol)
   Genes: WP_093351419.1

2. Phosphoribosylpyrophosphate synthetase, EC 2.7.6.1
   ATP + Alpha-D-Ribose 5-phosphate ⇌ AMP + H+ + 5-Phospho-alpha-D-ribose 1-diphosphate  (cytosol)
   Genes: WP_093351609.1 or WP_093355654.1

3. ATP phosphoribosyltransferase, EC 2.4.2.17
   ATP + 5-Phospho-alpha-D-ribose 1-diphosphate → Diphosphate + 1-(5-Phosphoribosyl)-ATP  (cytosol)
   Genes: WP_093350180.1

4. Phosphoribosyl-ATP pyrophosphatase, EC 3.6.1.31
   H2O + 1-(5-Phosphoribosyl)-ATP → H+ + Diphosphate + 1-(5-Phosphoribosyl)-AMP  (cytosol)
   Genes: WP_010227420.1

5. Phosphoribosyl-AMP cyclohydrolase, EC 3.5.4.19
   H2O + 1-(5-Phosphoribosyl)-AMP → 1-(5-Phosphoribosyl)-5-[(5-phosphoribosylamino)methylideneamino]imidazole-4-carboxamide  (cytosol)
   Genes: WP_093350279.1

6. 1-(5-phosphoribosyl)-5-[(5-phosphoribosylamino)methylideneamino)imidazole-4-carboxamide isomerase, EC 5.3.1.16
   1-(5-Phosphoribosyl)-5-[(5-phosphoribosylamino)methylideneamino]imidazole-4-carboxamide ⇌ 5-[(5-phospho-1-deoxyribulos-1-ylamino)methylideneamino]-1-(5-phosphoribosyl)imidazole-4-carboxamide  (cytosol)
   Genes: WP_093350273.1

7. Imidazole-glycerol-3-phosphate synthase, EC 4.1.3.-
   L-Glutamine + 5-[(5-phospho-1-deoxyribulos-1-ylamino)methylideneamino]-1-(5-phosphoribosyl)imidazole-4-carboxamide → 5-Amino-1-(5-Phospho-D-ribosyl)imidazole-4-carboxamide + D-erythro-1-(Imidazol-4-yl)glycerol 3-phosphate + L-Glutamate + H+  (cytosol)
   Genes: WP_093350276.1

8. Imidazoleglycerol-phosphate dehydratase, EC 4.2.1.19
   D-erythro-1-(Imidazol-4-yl)glycerol 3-phosphate → H2O + 3-(Imidazol-4-yl)-2-oxopropyl phosphate  (cytosol)
   Genes: WP_093347280.1

9. Histidinol-phosphate transaminase, EC 2.6.1.9
   L-Glutamate + 3-(Imidazol-4-yl)-2-oxopropyl phosphate → 2-Oxoglutarate + L-Histidinol phosphate  (cytosol)
   Genes: WP_093340023.1 or WP_093347276.1 or WP_093352150.1 or WP_093355099.1

10. Histidinol-phosphatase, EC 3.1.3.15
   H2O + L-Histidinol phosphate → L-Histidinol + Phosphate  (cytosol)
   Genes: WP_093340689.1 or WP_093344161.1

11. Histidinol dehydrogenase, EC 1.1.1.23
   H2O + L-Histidinol + 2 NAD+ → 3 H+ + L-Histidine + 2 NADH  (cytosol)
   Genes: WP_093347272.1

12. Histidase r, EC 4.3.1.3
   L-Histidine → Ammonium + Urocanate  (cytosol)
   Genes: WP_093342762.1

13. Urocanase, EC 4.2.1.49
   H2O + Urocanate → 4-Imidazolone-5-propanoate  (cytosol)
   Genes: WP_093340538.1

14. Imidazolonepropionase, EC 3.5.2.7
   H2O + 4-Imidazolone-5-propanoate → H+ + N-Formimidoyl-L-glutamate  (cytosol)
   Genes: WP_093340540.1 or WP_093344137.1

15. FORGLUIH, EC 3.5.3.13
   2 H+ + H2O + N-Formimidoyl-L-glutamate → Ammonia + N-Formyl-L-glutamate  (cytosol)
   Genes: WP_093340177.1

16. N-Formyl-L-glutamate amidohydrolase, EC 3.5.1.68
   H2O + N-Formyl-L-glutamate → Formate + L-Glutamate + 2 H+  (cytosol)

Subsystem: Histidine metabolism